Organism: Sequoiadendron giganteum
Source: MapMan bin assignment (PLAZA 5.0)

Genes assigned to this bin (1):
- SEGI_39726

MapMan bin: Carbohydrate metabolism > starch metabolism > biosynthesis > starch synthase activities > amylose biosynthesis regulatory scaffold protein
Identifier: 3.2.2.4.7
Parent bin: Carbohydrate metabolism > starch metabolism > biosynthesis > starch synthase activities
